Regulon: orange1.1g003968m.g targets
Species: Citrus sinensis
Database: PlantRegMap
Method: promoter scan with the factor's binding motif, no further support

Genes with the motif in their promoter (439):
orange1.1g000068m.g orange1.1g000241m.g orange1.1g000272m.g orange1.1g000450m.g orange1.1g000506m.g orange1.1g000540m.g orange1.1g000801m.g orange1.1g000853m.g orange1.1g000859m.g orange1.1g000880m.g orange1.1g001046m.g orange1.1g001067m.g orange1.1g001075m.g orange1.1g001271m.g orange1.1g001584m.g orange1.1g001703m.g orange1.1g001725m.g orange1.1g001738m.g orange1.1g001782m.g orange1.1g001814m.g orange1.1g001816m.g orange1.1g002018m.g orange1.1g002262m.g orange1.1g002475m.g orange1.1g002532m.g
orange1.1g002536m.g orange1.1g002745m.g orange1.1g002758m.g orange1.1g002816m.g orange1.1g002849m.g orange1.1g003044m.g orange1.1g003081m.g orange1.1g003153m.g orange1.1g003174m.g orange1.1g003273m.g orange1.1g003346m.g orange1.1g003568m.g orange1.1g003632m.g orange1.1g003821m.g orange1.1g003872m.g orange1.1g004104m.g orange1.1g004450m.g orange1.1g004517m.g orange1.1g005278m.g orange1.1g005314m.g orange1.1g005603m.g orange1.1g005815m.g orange1.1g005944m.g orange1.1g006091m.g orange1.1g006207m.g
orange1.1g006214m.g orange1.1g006231m.g orange1.1g006317m.g orange1.1g006377m.g orange1.1g006486m.g orange1.1g006619m.g orange1.1g006658m.g orange1.1g006943m.g orange1.1g007170m.g orange1.1g007383m.g orange1.1g007465m.g orange1.1g007515m.g orange1.1g007890m.g orange1.1g008084m.g orange1.1g008135m.g orange1.1g008173m.g orange1.1g008204m.g orange1.1g008527m.g orange1.1g008571m.g orange1.1g008599m.g orange1.1g009475m.g orange1.1g009481m.g orange1.1g009650m.g orange1.1g009829m.g orange1.1g009868m.g
orange1.1g009920m.g orange1.1g009960m.g orange1.1g009992m.g orange1.1g010142m.g orange1.1g010168m.g orange1.1g010439m.g orange1.1g010452m.g orange1.1g010633m.g orange1.1g010790m.g orange1.1g010848m.g orange1.1g011028m.g orange1.1g011173m.g orange1.1g011260m.g orange1.1g011296m.g orange1.1g011457m.g orange1.1g011905m.g orange1.1g011961m.g orange1.1g011968m.g orange1.1g012037m.g orange1.1g012151m.g orange1.1g012484m.g orange1.1g012534m.g orange1.1g012765m.g orange1.1g012778m.g orange1.1g012793m.g
orange1.1g012823m.g orange1.1g012912m.g orange1.1g012952m.g orange1.1g013007m.g orange1.1g013154m.g orange1.1g013191m.g orange1.1g013322m.g orange1.1g013437m.g orange1.1g013528m.g orange1.1g013753m.g orange1.1g014063m.g orange1.1g014318m.g orange1.1g014578m.g orange1.1g014734m.g orange1.1g014809m.g orange1.1g014823m.g orange1.1g015029m.g orange1.1g015053m.g orange1.1g015268m.g orange1.1g015376m.g orange1.1g015391m.g orange1.1g015442m.g orange1.1g015473m.g orange1.1g015696m.g orange1.1g015757m.g
orange1.1g015769m.g orange1.1g015778m.g orange1.1g015832m.g orange1.1g015970m.g orange1.1g016003m.g orange1.1g016259m.g orange1.1g016381m.g orange1.1g016507m.g orange1.1g016553m.g orange1.1g016598m.g orange1.1g016783m.g orange1.1g016784m.g orange1.1g017010m.g orange1.1g017036m.g orange1.1g017169m.g orange1.1g017179m.g orange1.1g017211m.g orange1.1g017287m.g orange1.1g017534m.g orange1.1g017756m.g orange1.1g017858m.g orange1.1g018200m.g orange1.1g018386m.g orange1.1g018565m.g orange1.1g018747m.g
orange1.1g018868m.g orange1.1g018897m.g orange1.1g018938m.g orange1.1g018979m.g orange1.1g019027m.g orange1.1g019173m.g orange1.1g019204m.g orange1.1g019212m.g orange1.1g019236m.g orange1.1g019587m.g orange1.1g019818m.g orange1.1g020116m.g orange1.1g020199m.g orange1.1g020327m.g orange1.1g020345m.g orange1.1g020387m.g orange1.1g020642m.g orange1.1g020746m.g orange1.1g020925m.g orange1.1g021168m.g orange1.1g021388m.g orange1.1g021498m.g orange1.1g021599m.g orange1.1g021714m.g orange1.1g021753m.g
orange1.1g022008m.g orange1.1g022027m.g orange1.1g022165m.g orange1.1g022335m.g orange1.1g022361m.g orange1.1g022388m.g orange1.1g022395m.g orange1.1g022480m.g orange1.1g022682m.g orange1.1g022828m.g orange1.1g022943m.g orange1.1g022973m.g orange1.1g022998m.g orange1.1g023102m.g orange1.1g023103m.g orange1.1g023215m.g orange1.1g023881m.g orange1.1g023892m.g orange1.1g023899m.g orange1.1g024224m.g orange1.1g024253m.g orange1.1g024312m.g orange1.1g024368m.g orange1.1g024504m.g orange1.1g024648m.g
orange1.1g024654m.g orange1.1g024729m.g orange1.1g024760m.g orange1.1g025193m.g orange1.1g025302m.g orange1.1g025367m.g orange1.1g025429m.g orange1.1g025438m.g orange1.1g025742m.g orange1.1g025753m.g orange1.1g025835m.g orange1.1g025953m.g orange1.1g026289m.g orange1.1g026857m.g orange1.1g026871m.g orange1.1g027380m.g orange1.1g027418m.g orange1.1g028031m.g orange1.1g028041m.g orange1.1g028063m.g orange1.1g028178m.g orange1.1g028180m.g orange1.1g028425m.g orange1.1g028569m.g orange1.1g028669m.g
orange1.1g028899m.g orange1.1g029074m.g orange1.1g029171m.g orange1.1g029195m.g orange1.1g029298m.g orange1.1g029325m.g orange1.1g029407m.g orange1.1g029457m.g orange1.1g029490m.g orange1.1g029769m.g orange1.1g029779m.g orange1.1g029853m.g orange1.1g029954m.g orange1.1g029978m.g orange1.1g030036m.g orange1.1g030198m.g orange1.1g030229m.g orange1.1g030409m.g orange1.1g030448m.g orange1.1g030583m.g orange1.1g030695m.g orange1.1g030845m.g orange1.1g032038m.g orange1.1g032081m.g orange1.1g032181m.g
orange1.1g032202m.g orange1.1g032368m.g orange1.1g032550m.g orange1.1g032635m.g orange1.1g032676m.g orange1.1g032691m.g orange1.1g033455m.g orange1.1g033512m.g orange1.1g033569m.g orange1.1g033613m.g orange1.1g033666m.g orange1.1g033955m.g orange1.1g034179m.g orange1.1g034366m.g orange1.1g034614m.g orange1.1g034631m.g orange1.1g034670m.g orange1.1g034695m.g orange1.1g034750m.g orange1.1g034936m.g orange1.1g035010m.g orange1.1g035051m.g orange1.1g035132m.g orange1.1g035146m.g orange1.1g035277m.g
orange1.1g035512m.g orange1.1g035608m.g orange1.1g035636m.g orange1.1g035643m.g orange1.1g035826m.g orange1.1g035903m.g orange1.1g035921m.g orange1.1g036046m.g orange1.1g036075m.g orange1.1g036168m.g orange1.1g036258m.g orange1.1g036374m.g orange1.1g036522m.g orange1.1g036664m.g orange1.1g036806m.g orange1.1g036836m.g orange1.1g036901m.g orange1.1g036920m.g orange1.1g037022m.g orange1.1g037023m.g orange1.1g037066m.g orange1.1g037091m.g orange1.1g037164m.g orange1.1g037167m.g orange1.1g037285m.g
orange1.1g037408m.g orange1.1g037546m.g orange1.1g037593m.g orange1.1g037675m.g orange1.1g037700m.g orange1.1g037713m.g orange1.1g037732m.g orange1.1g037846m.g orange1.1g037851m.g orange1.1g038007m.g orange1.1g038019m.g orange1.1g038171m.g orange1.1g038233m.g orange1.1g038281m.g orange1.1g038311m.g orange1.1g038398m.g orange1.1g038418m.g orange1.1g038607m.g orange1.1g038713m.g orange1.1g038774m.g orange1.1g038823m.g orange1.1g038979m.g orange1.1g039018m.g orange1.1g039084m.g orange1.1g039270m.g
orange1.1g039310m.g orange1.1g039409m.g orange1.1g039590m.g orange1.1g039649m.g orange1.1g039674m.g orange1.1g039714m.g orange1.1g039780m.g orange1.1g039828m.g orange1.1g039865m.g orange1.1g039908m.g orange1.1g039909m.g orange1.1g039923m.g orange1.1g040033m.g orange1.1g040176m.g orange1.1g040450m.g orange1.1g040510m.g orange1.1g041026m.g orange1.1g041037m.g orange1.1g041059m.g orange1.1g041082m.g orange1.1g041154m.g orange1.1g041165m.g orange1.1g041283m.g orange1.1g041348m.g orange1.1g041548m.g
orange1.1g041687m.g orange1.1g041734m.g orange1.1g041914m.g orange1.1g041930m.g orange1.1g041956m.g orange1.1g041969m.g orange1.1g041999m.g orange1.1g042080m.g orange1.1g042209m.g orange1.1g042223m.g orange1.1g042238m.g orange1.1g042298m.g orange1.1g042340m.g orange1.1g042732m.g orange1.1g042734m.g orange1.1g042844m.g orange1.1g042906m.g orange1.1g043105m.g orange1.1g043119m.g orange1.1g043208m.g orange1.1g043349m.g orange1.1g043493m.g orange1.1g043494m.g orange1.1g043552m.g orange1.1g044177m.g
orange1.1g044262m.g orange1.1g044274m.g orange1.1g044307m.g orange1.1g044312m.g orange1.1g044391m.g orange1.1g044429m.g orange1.1g044502m.g orange1.1g044533m.g orange1.1g044579m.g orange1.1g044591m.g orange1.1g044620m.g orange1.1g044806m.g orange1.1g044972m.g orange1.1g045199m.g orange1.1g045340m.g orange1.1g045362m.g orange1.1g045542m.g orange1.1g045639m.g orange1.1g045641m.g orange1.1g045802m.g orange1.1g045884m.g orange1.1g045906m.g orange1.1g045912m.g orange1.1g045961m.g orange1.1g046079m.g
orange1.1g046315m.g orange1.1g046386m.g orange1.1g046410m.g orange1.1g046477m.g orange1.1g046540m.g orange1.1g046578m.g orange1.1g046585m.g orange1.1g046599m.g orange1.1g046661m.g orange1.1g046768m.g orange1.1g046830m.g orange1.1g046926m.g orange1.1g046950m.g orange1.1g046976m.g orange1.1g047149m.g orange1.1g047244m.g orange1.1g047282m.g orange1.1g047389m.g orange1.1g047450m.g orange1.1g047554m.g orange1.1g047714m.g orange1.1g047729m.g orange1.1g047744m.g orange1.1g047747m.g orange1.1g047754m.g
orange1.1g047773m.g orange1.1g047791m.g orange1.1g047884m.g orange1.1g047894m.g orange1.1g048062m.g orange1.1g048499m.g orange1.1g048504m.g orange1.1g048546m.g orange1.1g048608m.g orange1.1g048702m.g orange1.1g048727m.g orange1.1g048746m.g orange1.1g048759m.g orange1.1g048764m.g
